Murein Biosynthesis in Solimonas flava DSM 18980
Subsystem of EMBL GEMs Solimonas flava DSM 18980, a genome-scale metabolic model of Solimonas flava DSM 18980. It holds 12 reactions and 8 genes.
The model file names no subsystems; reactions are grouped by the subsystem or pathway that their identifiers have in BiGG, VMH, KEGG or MetaCyc, so a group may be only a fragment of its pathway.

1. Murein D,D-carboxypeptidase (murein5p3p) (periplasm), EC 3.4.16.4
   H2O + Two linked disacharide pentapeptide and tripeptide murein units (uncrosslinked, middle of chain) -> D-Alanine + Two linked disacharide tetrapeptide and tripeptide murein units (uncrosslinked, middle of chain)  (periplasm)
   Genes: WP_028008261.1

2. Murein L,D-carboxypeptidase (murein4p3p) (periplasm), EC 3.4.17.13
   H2O + Two linked disacharide tetrapeptide and tripeptide murein units (uncrosslinked, middle of chain) -> D-Alanine + Two linked disacharide tripeptide murein units (uncrosslinked, middle of chain)  (periplasm)

3. Murein polymerizing transglycosylase
   2 Undecaprenyl-diphospho-N-acetylmuramoyl-(N-acetylglucosamine)-L-ala-D-glu-meso-2,6-diaminopimeloyl-D-ala-D-ala [cytosol] -> 2 H+ [cytosol] + 2 Undecaprenyl diphosphate [cytosol] + Two linked disacharide pentapeptide murein units (uncrosslinked, middle of chain) [periplasm]
   Genes: WP_028007332.1 or WP_028007582.1 or WP_028009015.1 or WP_043112125.1 or (WP_028006742.1 and WP_028007332.1) or (WP_028006742.1 and WP_028007582.1) or (WP_028006742.1 and WP_043112125.1)

4. Murein crosslinking transpeptidase 1A:(A2pm->D-ala) (periplasm)
   Two linked disacharide pentapeptide murein units (uncrosslinked, middle of chain) -> D-Alanine + Two disacharide linked murein units, pentapeptide crosslinked tetrapeptide (A2pm->D-ala) (middle of chain)  (periplasm)
   Genes: WP_028007332.1 or WP_028007582.1 or WP_028008264.1 or WP_028009015.1

5. Murein D,D-carboxypeptidase (murein5px4p) (periplasm), EC 3.4.16.4
   H2O + Two disacharide linked murein units, pentapeptide crosslinked tetrapeptide (A2pm->D-ala) (middle of chain) -> D-Alanine + Two disacharide linked murein units, tetrapeptide corsslinked tetrapeptide (A2pm->D-ala) (middle of chain)  (periplasm)
   Genes: WP_028008261.1

6. Murein crosslinking transpeptidase 1B:(A2pm->A2pm) (periplasm)
   Two linked disacharide pentapeptide murein units (uncrosslinked, middle of chain) -> D-Alanyl-D-alanine + Two disacharide linked murein units, pentapeptide corsslinked tripeptide (A2pm->A2pm) (middle of chain)  (periplasm)
   Genes: WP_028007332.1 or WP_028007582.1 or WP_028008264.1

7. Murein D,D-carboxypeptidase (murein5p5p) (periplasm), EC 3.4.16.4
   H2O + Two linked disacharide pentapeptide murein units (uncrosslinked, middle of chain) -> D-Alanine + Two linked disacharide pentapeptide and tetrapeptide murein units (uncrosslinked, middle of chain)  (periplasm)
   Genes: WP_028008261.1

8. Murein D,D-carboxypeptidase (murein5p4p) (periplasm), EC 3.4.16.4
   H2O + Two linked disacharide pentapeptide and tetrapeptide murein units (uncrosslinked, middle of chain) -> D-Alanine + Two linked disacharide tetrapeptide murein units (uncrosslinked, middle of chain)  (periplasm)
   Genes: WP_028008261.1

9. Murein L,D-carboxypeptidase (murein4p4p) (periplasm), EC 3.4.17.13
   H2O + Two linked disacharide tetrapeptide murein units (uncrosslinked, middle of chain) -> D-Alanine + Two linked disacharide tetrapeptide and tripeptide murein units (uncrosslinked, middle of chain)  (periplasm)

10. Murein polymerizing transglycosylase 2 (three linked units)
   Undecaprenyl-diphospho-N-acetylmuramoyl-(N-acetylglucosamine)-L-ala-D-glu-meso-2,6-diaminopimeloyl-D-ala-D-ala [cytosol] + Two linked disacharide pentapeptide murein units (uncrosslinked, middle of chain) [periplasm] -> H+ [cytosol] + Undecaprenyl diphosphate [cytosol] + Three linked disacharide pentapeptide murein units (uncrosslinked, middle of chain) [periplasm]
   Genes: WP_028007332.1 or WP_028007582.1 or WP_043112125.1 or WP_043112549.1 or (WP_028006742.1 and WP_028007332.1) or (WP_028006742.1 and WP_028007582.1) or (WP_028006742.1 and WP_043112125.1)

11. Murein crosslinking transpeptidase 1A:(A2pm->D-ala) (periplasm)
   Three linked disacharide pentapeptide murein units (uncrosslinked, middle of chain) -> 2 D-Alanine + Three disacharide linked murein units (pentapeptide crosslinked tetrapeptide (A2pm->D-ala) tetrapeptide corsslinked tetrapeptide (A2pm->D-ala)) (middle of chain)  (periplasm)
   Genes: WP_028007332.1 or WP_028007582.1 or WP_028008264.1 or WP_028009015.1

12. Murein D,D-carboxypeptidase (murein5px4px4p) (periplasm), EC 3.4.16.4
   H2O + Three disacharide linked murein units (pentapeptide crosslinked tetrapeptide (A2pm->D-ala) tetrapeptide corsslinked tetrapeptide (A2pm->D-ala)) (middle of chain) -> D-Alanine + Three disacharide linked murein units (tetrapeptide crosslinked tetrapeptide (A2pm->D-ala) & tetrapeptide corsslinked tetrapeptide (A2pm->D-ala)) (middle of chain)  (periplasm)
   Genes: WP_028008261.1